Organism: Sorghum bicolor
Source: MapMan bin assignment (PLAZA 5.0)

Genes assigned to this bin (2):
- LOC8083723 (SNF2 domain-containing protein CLASSY 3)
- LOC8076856 (SNF2 domain-containing protein CLASSY 4)

MapMan bin: RNA processing > mRNA silencing > transacting siRNA pathway > regulatory protein (CLSY3/4)
Identifier: 16.9.1.2
Parent bin: RNA processing > mRNA silencing > transacting siRNA pathway
